Alternate Carbon Metabolism in Methylomarinum vadi IT 4
Subsystem of EMBL GEMs Methylomarinum vadi IT 4, a genome-scale metabolic model of Methylomarinum vadi IT 4. It holds 49 reactions and 48 genes.
The model file names no subsystems; reactions are grouped by the subsystem or pathway that their identifiers have in BiGG, VMH, KEGG or MetaCyc, so a group may be only a fragment of its pathway.

- (S)-Propane-1,2-diol [extracellular space] ⇌ (S)-Propane-1,2-diol [cytosol]. S-Propane-1,2-diol facilitated transport, no gene assigned.
- D-Ribulose 5-phosphate ⇌ D-Arabinose 5-phosphate in the cytosol. Arabinose-5-phosphate isomerase (EC 5.3.1.13), encoded by WP_031433946.1.
- N-acetylmuramate 6-phosphate + H2O → N-Acetyl-D-glucosamine 6-phosphate + D-Lactate in the cytosol. N-acetylmuramate 6-phosphate hydrolase (EC 4.2.1.126), no gene assigned.
- N-Acetyl-D-mannosamine 6-phosphate ⇌ N-Acetyl-D-glucosamine 6-phosphate in the cytosol. N-acetylmannosamine 6-phosphate epimerase (EC 5.1.3.9), no gene assigned.
- Methanol + NAD+ ⇌ Formaldehyde + H+ + NADH in the cytosol. Alcohol dehydrogenase (methanol) (EC 1.1.1.244), no gene assigned.
- D-Glyceraldehyde + H+ + NADH ⇌ Glycerol + NAD+ in the cytosol. Alcohol dehydrogenase (glycerol) (EC 1.1.1.72), no gene assigned.
- Allantoate + 2 H+ + 2 H2O → CO2 + 2 Ammonium + (-)-Ureidoglycolate in the cytosol. Allantoate amidohydrolase (EC 3.5.3.9), no gene assigned.
- N-Acetyl-D-mannosamine + ATP → N-Acetyl-D-mannosamine 6-phosphate + ADP + H+ in the cytosol. N-acetyl-D-mannosamine kinase (EC 2.7.1.60), no gene assigned.
- D Arabinose ⇌ D-Ribulose in the cytosol. L-fucose isomerase (EC 5.3.1.3), encoded by WP_031432045.1.
- H2O + Cyclic diguanosine monophosphate → H+ + 5-Phosphoguanylyl(3->5)guanosine in the cytosol. 3,5-cyclic-nucleotide phosphodiesterase, encoded by WP_031432805.1 or WP_031432830.1 or WP_031433002.1 or WP_031434088.1 or WP_031434253.1 or WP_031434628.1 or WP_031435009.1 or WP_051906933.1 or WP_051906953.1 or WP_051906959.1 or WP_084191053.1 or WP_084191077.1 or WP_084191114.1.
- ATP + D-Fructose 1-phosphate → ADP + D-Fructose 1,6-bisphosphate + H+ in the cytosol. Fructose-1-phosphate kinase (EC 2.7.1.56), encoded by WP_036300168.1.
- Glycerol 3-phosphate + NADP+ ⇌ Dihydroxyacetone phosphate + H+ + NADPH in the cytosol. Glycerol-3-phosphate dehydrogenase (NADP) (EC 1.1.1.94), encoded by WP_031433863.1.
- Dihydroxyacetone phosphate + H2O → Dihydroxyacetone + Phosphate in the cytosol. Alkaline phosphatase (EC 3.1.3.2), encoded by WP_031433390.1.
- Hydroxypyruvate ⇌ 2-Hydroxy-3-oxopropanoate in the cytosol. Hydroxypyruvate isomerase (EC 5.3.1.22), encoded by WP_031434870.1.
- 2-Hydroxy-3-oxopropanoate + H+ + NADH ⇌ (R)-Glycerate + NAD+ in the cytosol. Tartronate semialdehyde reductase (EC 1.1.1.60), encoded by WP_031434871.1.
- H+ + Hydroxypyruvate + NADH → (R)-Glycerate + NAD+ in the cytosol. Hydroxypyruvate reductase (NADH) (EC 1.1.1.81), encoded by WP_031434940.1.
- Myo-Inositol + NADP+ ⇌ H+ + NADPH + 2-Inosose in the cytosol. Ketoinositol reductase, encoded by WP_031434993.1.
- 2-Methylcitrate → Cis-2-Methylaconitate + H2O in the cytosol. 2-methylcitrate dehydratase (EC 4.2.1.79), no gene assigned.
- Cis-2-Methylaconitate + H2O ⇌ Methylisocitrate in the cytosol. 2-methylisocitrate dehydratase (EC 4.2.1.99), encoded by WP_031432232.1.
- Methylisocitrate ⇌ Pyruvate + Succinate in the cytosol. Methylisocitrate lyase (EC 4.1.3.30), encoded by WP_031435721.1.
- 2-Phosphoglycolate + H2O → Glycolate + Phosphate in the cytosol. Phosphoglycolate phosphatase (EC 3.1.3.18), encoded by WP_031433810.1.
- Glycolate + Ubiquinone-8 → Glyoxylate + Ubiquinol-8 in the cytosol. Glycolate oxidase, encoded by (WP_031435124.1 and WP_031435498.1) or (WP_031435124.1 and WP_031435125.1 and WP_031435498.1).
- Glycolate + Menaquinone 8 → Glyoxylate + Menaquinol 8 in the cytosol. Glycolate oxidase, encoded by (WP_031435124.1 and WP_031435498.1) or (WP_031435124.1 and WP_031435125.1 and WP_031435498.1).
- 2-Demethylmenaquinone 8 + Glycolate → 2-Demethylmenaquinol 8 + Glyoxylate in the cytosol. Glycolate oxidase, encoded by (WP_031435124.1 and WP_031435498.1) or (WP_031435124.1 and WP_031435125.1 and WP_031435498.1).
- D-Mannose 1-phosphate ⇌ D-Mannose 6-phosphate in the cytosol. Phosphomannomutase (EC 5.4.2.8), encoded by WP_031433790.1 or WP_031434753.1.
- D-Mannose 6-phosphate ⇌ D-Fructose 6-phosphate in the cytosol. Mannose-6-phosphate isomerase (EC 5.3.1.8), encoded by WP_031435691.1.
- H2O + D-Mannose 6-phosphate → D-Mannose + Phosphate in the cytosol. Mannose 6-phosphate phosphatase, encoded by WP_031433510.1.
- ATP + D-Mannose → ADP + H+ + D-Mannose 6-phosphate in the cytosol. Hexokinase (D-mannose:ATP) (EC 2.7.1.7), no gene assigned.
- 2-Oxobutanoate + CoA + Ferredoxin (oxidized form 4:2) ⇌ CO2 + H+ + Propanoyl-CoA + Ferredoxin (reduced form 4:2) in the cytosol. Pyruvate synthase, no gene assigned.
- Phosphate + Propanoyl-CoA → CoA + Propanoyl phosphate in the cytosol. Phosphate acetyltransferase (EC 2.3.1.8), encoded by WP_031433099.1.
- ADP + Propanoyl phosphate ⇌ ATP + Propionate (n-C3:0) in the cytosol. Propionate kinase (EC 2.7.2.15), encoded by WP_031433100.1.
- ATP + CoA + Propionate (n-C3:0) → ADP + Phosphate + Propanoyl-CoA in the cytosol. Acetate-CoA ligase (ADP-forming) (EC 6.2.1.13), encoded by WP_031432800.1.
- Alpha-D-Ribose 1-phosphate ⇌ Alpha-D-Ribose 5-phosphate in the cytosol. Phosphopentomutase (EC 5.4.2, 5.4.2.2, 5.4.2.7), encoded by WP_031434507.1.
- ATP + D-Ribose → ADP + H+ + Alpha-D-Ribose 5-phosphate in the cytosol. Ribokinase (EC 2.7.1.15), encoded by WP_031433362.1 or WP_031433513.1.
- H2O + Sucrose → D-Fructose + D-Glucose in the cytosol. Sucrose hydrolyzing enzyme (EC 3.2.1.48), no gene assigned.
- ATP + D-Fructose → ADP + D-Fructose 6-phosphate + H+ in the cytosol. Hexokinase (D-fructose:ATP) (EC 2.7.1.4), encoded by WP_031434967.1.
- UDPglucose ⇌ UDPgalactose in the cytosol. UDPglucose 4-epimerase (EC 5.1.3.2), encoded by WP_031432826.1 or WP_031433475.1 or WP_031434426.1 or WP_031435321.1 or WP_084191043.1.
- Maltose + Maltotriose → D-Glucose + Maltotetraose in the cytosol. Amylomaltase (maltotriose) (EC 2.4.1.25), encoded by WP_031433733.1.
- Maltose + Maltotetraose → D-Glucose + Maltopentaose in the cytosol. Amylomaltase (maltotetraose) (EC 2.4.1.25), encoded by WP_031433733.1.
- Maltose + Maltopentaose → D-Glucose + Maltohexaose in the cytosol. Amylomaltase (maltopentaose) (EC 2.4.1.25), encoded by WP_031433733.1.
- Maltose + Maltohexaose → D-Glucose + Maltoheptaose in the cytosol. Amylomaltase (maltohexaose) (EC 2.4.1.25), encoded by WP_031433733.1.
- Maltoheptaose + Phosphate ⇌ D-Glucose 1-phosphate + Maltohexaose in the cytosol. Maltodextrin phosphorylase (maltoheptaose) (EC 2.4.1.1), no gene assigned.
- Maltohexaose + Phosphate ⇌ D-Glucose 1-phosphate + Maltopentaose in the cytosol. Maltodextrin phosphorylase (maltohexaose) (EC 2.4.1.1), no gene assigned.
- D-Glucose 1-phosphate ⇌ D-Glucose 6-phosphate in the cytosol. Phosphoglucomutase (EC 5.4.2.5), encoded by WP_036300838.1.
- Maltopentaose → Maltotriosyltrehalose in the cytosol. Maltooligosyltrehalose synthase (maltopentaose), no gene assigned.
- H2O + Maltotriosyltrehalose → Maltotriose + Trehalose in the cytosol. Maltooligosyltrehalose trehalohydrolase (maltotriosyltrehalose), no gene assigned.
- H2O + Maltotriose → D-Glucose + Maltose in the cytosol. Maltodextrin glucosidase (maltotriose) (EC 3.2.1.20), no gene assigned.
- Trehalose ⇌ Maltose in the cytosol. Maltose trehalose isomerase (EC 5.4.99.16), encoded by WP_031434968.1 or WP_036300377.1.
- H2O + Maltohexaose → D-Glucose + Maltopentaose in the cytosol. Maltodextrin glucosidase (maltohexaose) (EC 3.2.1.20), no gene assigned.